NAD(+) biosynthesis in Eimeria brunetti

Class: Cofactor biosynthesis. Proteins placed by automatic annotation (unreviewed entries).

Sub-pathway: NAD(+) from deamido-NAD(+) (L-Gln route)
Step 1 of 1: NAD(+) synthase (glutamine-hydrolyzing) (EC 6.3.5.1). Genes: EBH_0052570 (U6LLQ1)
  deamido-NAD(+) + L-glutamine + ATP + H2O = L-glutamate + AMP + diphosphate + NAD(+) + H(+) [RHEA:24384]

Sub-pathway: nicotinate D-ribonucleotide from nicotinate
Step 1 of 1: nicotinate phosphoribosyltransferase (EC 6.3.4.21). Genes: EBH_0081760 (U6LZW3)
  5-phospho-alpha-D-ribose 1-diphosphate + nicotinate + ATP + H2O = nicotinate beta-D-ribonucleotide + ADP + phosphate + diphosphate [RHEA:36163]
